Protein biosynthesis > ribosome biogenesis > large ribosomal subunit (LSU) > LSU proteome > component RPL7
Prasinoderma coloniale, MapMan bin assignment (PLAZA 5.0)

Identifier: 17.1.2.1.5
Parent bin: Protein biosynthesis > ribosome biogenesis > large ribosomal subunit (LSU) > LSU proteome

Genes assigned to this bin (1):
- PRCOL_00003071
